Organism: Bifidobacterium italicum. Proteins placed by automatic annotation (unreviewed entries).

Sub-pathway: L-valine from pyruvate
Step 1 of 4: acetolactate synthase (EC 2.2.1.6). Genes: B1400_0616 (A0A2A2EK92), B1400_0617 (A0A2A2EL44)
  2 pyruvate + H(+) = (2S)-2-acetolactate + CO2 [RHEA:25249]
Step 2 of 4: ketol-acid reductoisomerase (NADP(+)) (EC 1.1.1.86); ketol-acid reductoisomerase [NAD(P)(+)] (EC 1.1.1.383). Genes: ilvC (B1400_0461, A0A2A2ELY2)
  (2R)-2,3-dihydroxy-3-methylbutanoate + NADP(+) = (2S)-2-acetolactate + NADPH + H(+) [RHEA:22068]
  (2R,3R)-2,3-dihydroxy-3-methylpentanoate + NADP(+) = (S)-2-ethyl-2-hydroxy-3-oxobutanoate + NADPH + H(+) [RHEA:13493]
Step 3 of 4: dihydroxy-acid dehydratase (EC 4.2.1.9). Genes: ilvD (B1400_0301, A0A2A2EM98)
  (2R,3R)-2,3-dihydroxy-3-methylpentanoate = (S)-3-methyl-2-oxopentanoate + H2O [RHEA:27694]
  (2R)-2,3-dihydroxy-3-methylbutanoate = 3-methyl-2-oxobutanoate + H2O [RHEA:24809]
Step 4 of 4: branched-chain-amino-acid transaminase (EC 2.6.1.42). Genes: B1400_1568 (A0A2A2EFF2)
  L-isoleucine + 2-oxoglutarate = (S)-3-methyl-2-oxopentanoate + L-glutamate [RHEA:24801]
  L-valine + 2-oxoglutarate = 3-methyl-2-oxobutanoate + L-glutamate [RHEA:24813]
  L-leucine + 2-oxoglutarate = 4-methyl-2-oxopentanoate + L-glutamate [RHEA:18321]

Pathway: L-valine biosynthesis (amino-acid biosynthesis) in Bifidobacterium italicum.
